Organism: Streptomyces triticagri. Proteins placed by automatic annotation (unreviewed entries).

Sub-pathway: D-glyceraldehyde 3-phosphate and glycerone phosphate from D-glucose
Step 2 of 4: glucose-6-phosphate isomerase (EC 5.3.1.9). Genes: pgi (DY218_33060, A0A372LUW2)
  alpha-D-glucose 6-phosphate = beta-D-fructose 6-phosphate [RHEA:11816]
Step 3 of 4: diphosphate--fructose-6-phosphate 1-phosphotransferase (EC 2.7.1.90). Genes: pfp (DY218_26840, A0A372LZ41)
  beta-D-fructose 6-phosphate + diphosphate = beta-D-fructose 1,6-bisphosphate + phosphate + H(+) [RHEA:13613]
Step 3 of 4: 6-phosphofructokinase (EC 2.7.1.11). Genes: pfkA (DY218_23345, A0A372M121), pfkA (DY218_16185, A0A372M3X8)
  beta-D-fructose 6-phosphate + ATP = beta-D-fructose 1,6-bisphosphate + ADP + H(+) [RHEA:16109]
Step 4 of 4: fructose-bisphosphate aldolase (EC 4.1.2.13). Genes: DY218_14550 (A0A372M536)
  beta-D-fructose 1,6-bisphosphate = D-glyceraldehyde 3-phosphate + dihydroxyacetone phosphate [RHEA:14729]

Sub-pathway: D-glyceraldehyde 3-phosphate from glycerone phosphate
Step 1 of 1: triose-phosphate isomerase (EC 5.3.1.1). Genes: tpiA (DY218_33080, A0A372LUX3)
  D-glyceraldehyde 3-phosphate = dihydroxyacetone phosphate [RHEA:18585]

Sub-pathway: pyruvate from D-glyceraldehyde 3-phosphate
Step 2 of 5: phosphoglycerate kinase (EC 2.7.2.3). Genes: pgk (DY218_33085, A0A372LV85)
  (2R)-3-phosphoglycerate + ATP = (2R)-3-phospho-glyceroyl phosphate + ADP [RHEA:14801]
Step 3 of 5: phosphoglycerate mutase (2,3-diphosphoglycerate-dependent) (EC 5.4.2.11); phosphoglycerate mutase (2,3-diphosphoglycerate-independent) (EC 5.4.2.12). Genes: gpmA (DY218_17700, A0A372M3H0)
  (2R)-2-phosphoglycerate = (2R)-3-phosphoglycerate [RHEA:15901]
Step 4 of 5: phosphopyruvate hydratase (EC 4.2.1.11). Genes: eno (DY218_24220, A0A372LZT7), eno (DY218_04665, A0A372MB97)
  (2R)-2-phosphoglycerate = phosphoenolpyruvate + H2O [RHEA:10164]
Step 5 of 5: pyruvate kinase (EC 2.7.1.40). Genes: pyk (DY218_25615, A0A372LYU1), pyk (DY218_23330, A0A372M1Z9)
  pyruvate + ATP = phosphoenolpyruvate + ADP + H(+) [RHEA:18157]

Pathway: glycolysis (carbohydrate degradation) in Streptomyces triticagri.
